N-acetylmuramate degradation in Micromonospora jinlongensis

Class: Amino-sugar metabolism. Proteins placed by automatic annotation (unreviewed entries).

Member: N-acetylmuramic acid 6-phosphate etherase (EC 4.2.1.126). Genes: murQ (HNR22_001622, A0A7Y9X0Q0), murQ (HNR22_002726, A0A7Y9X186)
  N-acetyl-D-muramate 6-phosphate + H2O = N-acetyl-D-glucosamine 6-phosphate + (R)-lactate [RHEA:26410]
